Organism: Octodon degus. Proteins placed by automatic annotation (unreviewed entries).

Sub-pathway: IMP from AMP
Step 1 of 1: AMP deaminase (EC 3.5.4.6). Genes: Ampd2 (A0A6P3F243), Ampd1 (A0A6P3F9C8), Ampd3 (A0A6P3FCL5)
  AMP + H2O + H(+) = IMP + NH4(+) [RHEA:14777]

Sub-pathway: IMP from hypoxanthine
Step 1 of 1: hypoxanthine phosphoribosyltransferase (EC 2.4.2.8). Genes: Prtfdc1 (A0A6P3FNS5)
  IMP + diphosphate = hypoxanthine + 5-phospho-alpha-D-ribose 1-diphosphate [RHEA:17973]
Step 1 of 1: hypoxanthine phosphoribosyltransferase (EC 2.4.2.8). Genes: Hprt1 (A0A6P6EQP1)
  IMP + diphosphate = hypoxanthine + 5-phospho-alpha-D-ribose 1-diphosphate [RHEA:17973]
  GMP + diphosphate = guanine + 5-phospho-alpha-D-ribose 1-diphosphate [RHEA:25424]
Step 1 of 1: hypoxanthine phosphoribosyltransferase (EC 2.4.2.8). Genes: Hprt1 (A0A6P3VBH3)
  GMP + diphosphate = guanine + 5-phospho-alpha-D-ribose 1-diphosphate [RHEA:25424]
  IMP + diphosphate = hypoxanthine + 5-phospho-alpha-D-ribose 1-diphosphate [RHEA:17973]

Pathway: IMP biosynthesis via salvage pathway (purine metabolism) in Octodon degus.
